Path2Models BMID000000141591: Ubiquinone and other terpenoid-quinone biosynthesis
Organism: Rickettsia montanensis (strain OSU 85-930)
19 reactions and 9 genes.
The model assigns no subsystems; reactions are grouped by the KEGG pathway of their KEGG reaction, so a group may be only a fragment of its pathway. Arrows are two-way because the pipeline did not curate directions.

- H(+) + 2-methoxy-6-(all-trans-octaprenyl)phenol + S-adenosyl-L-homocysteine <=> S-adenosyl-L-methionine + 3-(all-trans-octaprenyl)benzene-1,2-diol in the intracellular. S-adenosyl-L-methionine:3-(all-trans-octaprenyl)benzene-1,2-diol 2-O-methyltransferase (EC 2.1.1.222, 2.1.1.64), encoded by MCI_02005.
- 3-(all-trans-octaprenyl)benzene-1,2-diol + H2O + NADP(+) <=> H(+) + 2-octaprenylphenol + dioxygen + NADPH in the intracellular. R04987 (EC 1.14.13.-), encoded by MCI_02410.
- H(+) + 4-hydroxy-3-octaprenylbenzoate <=> CO(2) + 2-octaprenylphenol in the intracellular. 3-octaprenyl-4-hydroxybenzoate carboxy-lyase (EC 4.1.1.-), encoded by MCI_01240 or MCI_03610.
- H(+) + 4-Hydroxy-3-polyprenylbenzoate <=> CO(2) + 2-Polyprenylphenol in the intracellular. 4-hydroxy-3-polyprenylbenzoate carboxy-lyase (EC 4.1.1.-), encoded by MCI_01240 or MCI_03610.
- H2O + NADP(+) + 2-Polyprenyl-6-hydroxyphenol <=> H(+) + dioxygen + 2-Polyprenylphenol + NADPH in the intracellular. 2-polyprenylphenol,NADPH:oxygen oxidoreductase (6-hydroxylating), encoded by MCI_02410.
- H2O + NADP(+) + 2-Polyprenyl-3-methyl-5-hydroxy-6-methoxy-1,4-benzoquinone <=> H(+) + dioxygen + NADPH + 2-Polyprenyl-3-methyl-6-methoxy-1,4-benzoquinone in the intracellular. R08775 (EC 1.14.13.-), encoded by MCI_05435.
- S-adenosyl-L-homocysteine + 2-Polyprenyl-3-methyl-6-methoxy-1,4-benzoquinone <=> S-adenosyl-L-methionine + 2-Polyprenyl-6-methoxy-1,4-benzoquinone in the intracellular. R08774 (EC 2.1.1.201), encoded by MCI_02415.
- H2O + 2-Polyprenyl-6-methoxy-1,4-benzoquinone <=> dioxygen + 2-Polyprenyl-6-methoxyphenol in the intracellular. R08773 (EC 1.14.13.-), encoded by MCI_01465.
- H(+) + S-adenosyl-L-homocysteine + 2-Polyprenyl-6-methoxyphenol <=> S-adenosyl-L-methionine + 2-Polyprenyl-6-hydroxyphenol in the intracellular. S-adenosyl-L-methionine:3-polyprenylcatechol 1-O-methyltransferase (EC 2.1.1.222), encoded by MCI_02005.
- S-adenosyl-L-homocysteine + Ubiquinone <=> S-adenosyl-L-methionine + 2-Polyprenyl-3-methyl-5-hydroxy-6-methoxy-1,4-benzoquinone in the intracellular. R08781 (EC 2.1.1.114, 2.1.1.64), encoded by MCI_02005.
- H(+) + S-adenosyl-L-homocysteine + Ubiquinone-8 <=> S-adenosyl-L-methionine + 5-hydroxy-6-methoxy-3-methyl-2-octaprenyl-1,4-benzoquinone in the intracellular. R05614 (EC 2.1.1.64), encoded by MCI_02005.
- H(+) + Phylloquinone + S-adenosyl-L-homocysteine <=> S-adenosyl-L-methionine + demethylphylloquinone in the intracellular. R06859 (EC 2.1.1.163), encoded by MCI_02415.
- H(+) + S-adenosyl-L-homocysteine + Menaquinone <=> S-adenosyl-L-methionine + 2-Demethylmenaquinone in the intracellular. S-adenosyl-L-methione:demethylmenaquinone methyltransferase (EC 2.1.1.163), encoded by MCI_02415.
- H(+) + S-adenosyl-L-homocysteine + 2-Octaprenyl-3-methyl-6-methoxy-1,4-benzoquinone <=> S-adenosyl-L-methionine + 6-methoxy-2-octaprenyl-1,4-benzoquinone in the intracellular. methyltransferase (EC 2.1.1.163, 2.1.1.201), encoded by MCI_02415.
- 2-methoxy-6-(all-trans-octaprenyl)phenol + dioxygen + NADPH <=> 6-methoxy-2-octaprenyl-1,4-benzoquinone + H2O + NADP(+) in the intracellular. R04989 (EC 1.14.13.-), encoded by MCI_01465.
- H(+) + H2O + NADP(+) + 2-Hexaprenyl-3-methyl-5-hydroxy-6-methoxy-1,4-benzoquinone <=> H(+) + dioxygen + NADPH + 2-Hexaprenyl-3-methyl-6-methoxy-1,4-benzoquinone in the intracellular. R04984 (EC 1.14.13.-), encoded by MCI_05435.
- 2-oxoglutarate + L-tyrosine zwitterion <=> 3-(4-hydroxyphenyl)pyruvate + L-glutamate in the intracellular. L-tyrosine:2-oxoglutarate aminotransferase (EC 2.6.1.1, 2.6.1.5, 2.6.1.57, 2.6.1.9), encoded by MCI_04800.
- H(+) + diphosphate(3-) + 4-Hydroxy-3-polyprenylbenzoate <=> 4-hydroxybenzoate + all-trans-Polyprenyl diphosphate in the intracellular. Polyisopentenylpyrolinate:4-hydroxybenzoate nonaprenyltransferase (EC 2.5.1.-, 2.5.1.39), encoded by MCI_02510.
- 4-hydroxybenzoate + all-trans-Octaprenyl diphosphate <=> diphosphate(3-) + 4-hydroxy-3-octaprenylbenzoate in the intracellular. all-trans-octaprenyl-diphosphate:4-hydroxybenzoate 3-octaprenyltransferase (EC 2.5.1.-, 2.5.1.39), encoded by MCI_02510.